Clusters of the STRING functional association network
Organism: Halomonas sp. Soap

ABC transporter, permease protein, BtuC-like, and Periplasmic binding protein: AQU81366.1 (Iron-hydroxamate transporter ATP-binding subunit); AQU85028.1 (Hypothetical protein); AQU81384.1 (Fe3+-hydroxamate ABC transporter permease FhuB); AQU85032.1 (ABC transporter permease); AQU81389.1 (ABC transporter permease); AQU81390.1 (ABC transporter substrate-binding protein); AQU81398.1 (ABC transporter substrate-binding protein); AQU81538.1 (ABC transporter); AQU81540.1 (Iron ABC transporter permease); AQU81541.1 (Iron-siderophore ABC transporter permease); AQU81542.1 (Iron ABC transporter substrate-binding protein); AQU81973.1 (ABC transporter substrate-binding protein); AQU85094.1 (ABC transporter permease); AQU81974.1 (Histidinol phosphatase); AQU82800.1 (ABC transporter substrate-binding protein); AQU82801.1 (ABC transporter permease); AQU82802.1 (Histidinol phosphatase); AQU82809.1 (ABC transporter); AQU82810.1 (ABC transporter permease); AQU82811.1 (Cobalamin-binding protein); AQU82812.1 (TonB-dependent receptor); AQU83275.1 (ABC transporter); AQU83276.1 (ABC transporter permease); AQU85182.1 (ABC transporter permease); AQU83277.1 (ABC transporter substrate-binding protein); AQU83519.1 (Porin); AQU85200.1 (Pseudoazurin); AQU85201.1 (Iron ABC transporter ATP-binding protein); AQU85202.1 (Iron ABC transporter permease); AQU83520.1 (Iron ABC transporter substrate-binding protein); AQU83782.1 (Iron ABC transporter permease); AQU83783.1 (ABC transporter); AQU83784.1 (ABC transporter substrate-binding protein); AQU83785.1 (TonB-dependent siderophore receptor); AQU85253.1 (ABC transporter substrate-binding protein); AQU85254.1 (ABC transporter permease); AQU84141.1 (Histidinol phosphatase); AQU85255.1 (Pseudoazurin); AQU84175.1 (ABC transporter substrate-binding protein); AQU84196.1 (TonB-dependent siderophore receptor); AQU84197.1 (ABC transporter substrate-binding protein); AQU84198.1 (Iron ABC transporter permease); AQU84199.1 (Hypothetical protein)
ABC transporter, permease protein, BtuC-like, and Periplasmic binding protein: AQU81366.1 (Iron-hydroxamate transporter ATP-binding subunit); AQU85028.1 (Hypothetical protein); AQU81384.1 (Fe3+-hydroxamate ABC transporter permease FhuB); AQU85032.1 (ABC transporter permease); AQU81389.1 (ABC transporter permease); AQU81390.1 (ABC transporter substrate-binding protein); AQU81398.1 (ABC transporter substrate-binding protein); AQU81538.1 (ABC transporter); AQU81540.1 (Iron ABC transporter permease); AQU81541.1 (Iron-siderophore ABC transporter permease); AQU81542.1 (Iron ABC transporter substrate-binding protein); AQU81973.1 (ABC transporter substrate-binding protein); AQU85094.1 (ABC transporter permease); AQU81974.1 (Histidinol phosphatase); AQU82800.1 (ABC transporter substrate-binding protein); AQU82801.1 (ABC transporter permease); AQU82802.1 (Histidinol phosphatase); AQU83275.1 (ABC transporter); AQU83276.1 (ABC transporter permease); AQU85182.1 (ABC transporter permease); AQU83277.1 (ABC transporter substrate-binding protein); AQU83782.1 (Iron ABC transporter permease); AQU83783.1 (ABC transporter); AQU83784.1 (ABC transporter substrate-binding protein); AQU83785.1 (TonB-dependent siderophore receptor); AQU85253.1 (ABC transporter substrate-binding protein); AQU85254.1 (ABC transporter permease); AQU84141.1 (Histidinol phosphatase); AQU85255.1 (Pseudoazurin); AQU84175.1 (ABC transporter substrate-binding protein); AQU84196.1 (TonB-dependent siderophore receptor); AQU84197.1 (ABC transporter substrate-binding protein); AQU84198.1 (Iron ABC transporter permease); AQU84199.1 (Hypothetical protein)
ABC transporter, permease protein, BtuC-like, and Periplasmic binding protein: AQU81366.1 (Iron-hydroxamate transporter ATP-binding subunit); AQU85028.1 (Hypothetical protein); AQU81384.1 (Fe3+-hydroxamate ABC transporter permease FhuB); AQU85032.1 (ABC transporter permease); AQU81389.1 (ABC transporter permease); AQU81390.1 (ABC transporter substrate-binding protein); AQU81398.1 (ABC transporter substrate-binding protein); AQU81538.1 (ABC transporter); AQU81540.1 (Iron ABC transporter permease); AQU81541.1 (Iron-siderophore ABC transporter permease); AQU81542.1 (Iron ABC transporter substrate-binding protein); AQU81973.1 (ABC transporter substrate-binding protein); AQU85094.1 (ABC transporter permease); AQU81974.1 (Histidinol phosphatase); AQU82800.1 (ABC transporter substrate-binding protein); AQU82801.1 (ABC transporter permease); AQU82802.1 (Histidinol phosphatase); AQU83275.1 (ABC transporter); AQU83276.1 (ABC transporter permease); AQU85182.1 (ABC transporter permease); AQU83277.1 (ABC transporter substrate-binding protein); AQU85253.1 (ABC transporter substrate-binding protein); AQU85254.1 (ABC transporter permease); AQU84141.1 (Histidinol phosphatase); AQU85255.1 (Pseudoazurin); AQU84175.1 (ABC transporter substrate-binding protein)
FecCD transport family, and Iron ion import across plasma membrane: AQU81366.1 (Iron-hydroxamate transporter ATP-binding subunit); AQU85028.1 (Hypothetical protein); AQU81384.1 (Fe3+-hydroxamate ABC transporter permease FhuB); AQU81398.1 (ABC transporter substrate-binding protein); AQU81538.1 (ABC transporter); AQU81540.1 (Iron ABC transporter permease); AQU81541.1 (Iron-siderophore ABC transporter permease); AQU81542.1 (Iron ABC transporter substrate-binding protein); AQU83275.1 (ABC transporter); AQU83276.1 (ABC transporter permease); AQU85182.1 (ABC transporter permease); AQU83277.1 (ABC transporter substrate-binding protein); AQU84175.1 (ABC transporter substrate-binding protein)
Iron ion import across plasma membrane, and FecCD transport family: AQU81366.1 (Iron-hydroxamate transporter ATP-binding subunit); AQU81384.1 (Fe3+-hydroxamate ABC transporter permease FhuB); AQU81398.1 (ABC transporter substrate-binding protein); AQU83275.1 (ABC transporter); AQU83276.1 (ABC transporter permease); AQU85182.1 (ABC transporter permease); AQU83277.1 (ABC transporter substrate-binding protein); AQU84175.1 (ABC transporter substrate-binding protein)
FecCD transport family, and Iron ion import across plasma membrane: AQU85028.1 (Hypothetical protein); AQU81538.1 (ABC transporter); AQU81540.1 (Iron ABC transporter permease); AQU81541.1 (Iron-siderophore ABC transporter permease); AQU81542.1 (Iron ABC transporter substrate-binding protein)
ABC 3 transport family, and Periplasmic binding protein: AQU81973.1 (ABC transporter substrate-binding protein); AQU85094.1 (ABC transporter permease); AQU81974.1 (Histidinol phosphatase); AQU82800.1 (ABC transporter substrate-binding protein); AQU82801.1 (ABC transporter permease); AQU82802.1 (Histidinol phosphatase)
Mixed, incl. Pseudoazurin, and Gram-negative porin: AQU83519.1 (Porin); AQU85200.1 (Pseudoazurin); AQU85201.1 (Iron ABC transporter ATP-binding protein); AQU85202.1 (Iron ABC transporter permease); AQU83520.1 (Iron ABC transporter substrate-binding protein)
Ferric iron reductase, and Iron ion import across plasma membrane: AQU81385.1 (Siderophore-iron reductase FhuF); AQU81386.1 (Multidrug ABC transporter permease/ATP-binding protein); B2G49_01515 (TonB-dependent siderophore receptor); AQU81404.1 (Hypothetical protein); AQU81405.1 (Siderophore-iron reductase FhuF)
Mixed, incl. Cellular response to metal ion, and TonB-dependent haem/haemoglobin receptor: AQU83903.1 (Hypothetical protein); AQU83904.1 (Outer membrane heme/hemoglobin receptor); AQU83905.1 (Heme degradation protein); AQU83906.1 (Hemin ABC transporter substrate-binding protein); AQU83907.1 (Iron ABC transporter); AQU83908.1 (ABC transporter ATP-binding protein); AQU83909.1 (Hypothetical protein); AQU83910.1 (Hypothetical protein); AQU83911.1 (Hypothetical protein); AQU83912.1 (Hypothetical protein)
Mixed, incl. TonB-dependent haem/haemoglobin receptor, and FecCD transport family: AQU83904.1 (Outer membrane heme/hemoglobin receptor); AQU83905.1 (Heme degradation protein); AQU83906.1 (Hemin ABC transporter substrate-binding protein); AQU83907.1 (Iron ABC transporter); AQU83908.1 (ABC transporter ATP-binding protein)
Mixed, incl. Mtb iron assimilation by chelation, and AmpG-like permease/Acetyl-coenzyme A transporter 1: AQU85030.1 (Hypothetical protein); AQU85031.1 (TonB-dependent receptor); AQU81387.1 (Hypothetical protein); AQU81388.1 (Hypothetical protein); AQU83764.1 (ABC transporter substrate-binding protein); AQU84208.1 (TetR family transcriptional regulator); AQU84209.1 (ABC transporter ATP-binding protein); AQU84210.1 (ABC transporter ATP-binding protein); AQU85257.1 (Iron ABC transporter permease); AQU84211.1 (Iron ABC transporter permease); AQU84212.1 (Iron ABC transporter ATP-binding protein); AQU84213.1 (Ferric anguibactin-binding protein)
ABC 3 transport family, and Periplasmic binding protein: AQU83764.1 (ABC transporter substrate-binding protein); AQU85257.1 (Iron ABC transporter permease); AQU84211.1 (Iron ABC transporter permease); AQU84212.1 (Iron ABC transporter ATP-binding protein); AQU84213.1 (Ferric anguibactin-binding protein)
Mixed, incl. TonB-dependent receptor-like, and RNA polymerase sigma-70 like: AQU81315.1 (Hypothetical protein); AQU85021.1 (Cobaltochelatase subunit CobN); AQU85022.1 (Biopolymer transporter ExbD); AQU81316.1 (Hypothetical protein); AQU81353.1 (TonB-dependent receptor); AQU81356.1 (Hypothetical protein); AQU81370.1 (RNA polymerase factor sigma-70); AQU81378.1 (TonB-dependent siderophore receptor); B2G49_01460 (Hypothetical protein); AQU81393.1 (AraC family transcriptional regulator); AQU81394.1 (RNA polymerase subunit sigma-24); AQU85034.1 (Protein fecR); AQU81397.1 (Hypothetical protein); AQU81399.1 (RNA polymerase subunit sigma); AQU85035.1 (Hypothetical protein); AQU81401.1 (RNA polymerase subunit sigma); AQU81402.1 (Fe(2+)-dicitrate sensor, transmembrane component); AQU81403.1 (TonB-dependent siderophore receptor); AQU81508.1 (Hypothetical protein); AQU81539.1 (TonB-dependent receptor); AQU81718.1 (Hypothetical protein); AQU82110.1 (Hypothetical protein); AQU82111.1 (Flagellar motor protein MotA); AQU82112.1 (Flagellar motor protein MotA); AQU82113.1 (Biopolymer transporter ExbD); AQU82114.1 (Iron transporter); AQU82115.1 (Hypothetical protein); AQU83215.1 (TonB-dependent siderophore receptor); AQU83278.1 (TonB-dependent receptor); AQU83279.1 (Ligand-gated channel protein); AQU83914.1 (RNA polymerase subunit sigma); AQU83915.1 (Hypothetical protein); AQU83916.1 (Hypothetical protein); AQU83917.1 (Hypothetical protein); AQU84176.1 (Hypothetical protein); AQU85258.1 (TonB-dependent siderophore receptor)
TonB-dependent receptor-like, and RNA polymerase sigma-70 like: AQU81356.1 (Hypothetical protein); AQU81370.1 (RNA polymerase factor sigma-70); AQU81378.1 (TonB-dependent siderophore receptor); B2G49_01460 (Hypothetical protein); AQU81393.1 (AraC family transcriptional regulator); AQU81394.1 (RNA polymerase subunit sigma-24); AQU85034.1 (Protein fecR); AQU81397.1 (Hypothetical protein); AQU81399.1 (RNA polymerase subunit sigma); AQU85035.1 (Hypothetical protein); AQU81401.1 (RNA polymerase subunit sigma); AQU81402.1 (Fe(2+)-dicitrate sensor, transmembrane component); AQU81403.1 (TonB-dependent siderophore receptor); AQU81508.1 (Hypothetical protein); AQU83215.1 (TonB-dependent siderophore receptor); AQU83278.1 (TonB-dependent receptor); AQU83914.1 (RNA polymerase subunit sigma); AQU83915.1 (Hypothetical protein); AQU83916.1 (Hypothetical protein); AQU83917.1 (Hypothetical protein); AQU84176.1 (Hypothetical protein)
RNA polymerase sigma-70 like, and Fe(2+)-dicitrate sensor, transmembrane component: AQU81370.1 (RNA polymerase factor sigma-70); AQU81378.1 (TonB-dependent siderophore receptor); AQU81394.1 (RNA polymerase subunit sigma-24); AQU85034.1 (Protein fecR); AQU81397.1 (Hypothetical protein); AQU81399.1 (RNA polymerase subunit sigma); AQU85035.1 (Hypothetical protein); AQU81401.1 (RNA polymerase subunit sigma); AQU81402.1 (Fe(2+)-dicitrate sensor, transmembrane component); AQU81403.1 (TonB-dependent siderophore receptor); AQU83914.1 (RNA polymerase subunit sigma); AQU83915.1 (Hypothetical protein); AQU83916.1 (Hypothetical protein)
RNA polymerase sigma-70 like, and Fe(2+)-dicitrate sensor, transmembrane component: AQU81370.1 (RNA polymerase factor sigma-70); AQU81378.1 (TonB-dependent siderophore receptor); AQU81394.1 (RNA polymerase subunit sigma-24); AQU85034.1 (Protein fecR); AQU81397.1 (Hypothetical protein); AQU81399.1 (RNA polymerase subunit sigma); AQU85035.1 (Hypothetical protein)
DNA excision, and UvrD/REP helicase N-terminal domain: B2G49_05525 (Hypothetical protein); uvrB (Excinuclease ABC subunit B); mfd (Transcription-repair coupling factor); uvrC (Excinuclease ABC subunit C); AQU85278.1 (DNA helicase II); uvrA (Excinuclease ABC subunit A)
Siderophore transmembrane transporter activity, and MotA/TolQ/ExbB proton channel: AQU81353.1 (TonB-dependent receptor); AQU81539.1 (TonB-dependent receptor); AQU81718.1 (Hypothetical protein); AQU82110.1 (Hypothetical protein); AQU82111.1 (Flagellar motor protein MotA); AQU82112.1 (Flagellar motor protein MotA); AQU82113.1 (Biopolymer transporter ExbD); AQU82114.1 (Iron transporter); AQU82115.1 (Hypothetical protein); AQU83279.1 (Ligand-gated channel protein); AQU85258.1 (TonB-dependent siderophore receptor)
MotA/TolQ/ExbB proton channel, and Signal-anchor: AQU82110.1 (Hypothetical protein); AQU82111.1 (Flagellar motor protein MotA); AQU82112.1 (Flagellar motor protein MotA); AQU82113.1 (Biopolymer transporter ExbD); AQU82114.1 (Iron transporter)
Mixed, incl. MltA-interacting MipA, and L-methylmalonyl-CoA metabolic process: AQU81157.1 (IS30 family transposase); AQU81158.1 (Hypothetical protein); AQU81772.1 (Metallothionein); AQU81773.1 (Hypothetical protein); AQU85069.1 (Structural protein MipA); AQU81774.1 (Hypothetical protein); AQU81818.1 (Hypothetical protein); AQU82623.1 (Glyoxalase); AQU84046.1 (Hypothetical protein); AQU84807.1 (Hypothetical protein)
Mixed, incl. L-methylmalonyl-CoA metabolic process, and Integrase, catalytic core: AQU81157.1 (IS30 family transposase); AQU81158.1 (Hypothetical protein); AQU81818.1 (Hypothetical protein); AQU82623.1 (Glyoxalase); AQU84807.1 (Hypothetical protein)
MltA-interacting MipA, and Integral component of plasma membrane: AQU81772.1 (Metallothionein); AQU81773.1 (Hypothetical protein); AQU85069.1 (Structural protein MipA); AQU81774.1 (Hypothetical protein); AQU84046.1 (Hypothetical protein)
Mixed, incl. beta-Lactam resistance, and Biotin-lipoyl like: AQU81140.1 (Hypothetical protein); AQU81141.1 (Hypothetical protein); B2G49_00030 (Hypothetical protein); AQU81143.1 (Type I secretion system permease/ATPase); AQU81144.1 (Secretion protein HlyD); AQU81260.1 (Response regulator in two-component regulatory system with BaeS); AQU81261.1 (Two-component sensor histidine kinase); AQU81262.1 (Cobalt-zinc-cadmium resistance protein); AQU81263.1 (Efflux transporter periplasmic adaptor subunit); AQU81342.1 (ABC transporter); AQU81343.1 (Hypothetical protein); AQU81382.1 (Derived by automated computational analysis using gene prediction meth); AQU81383.1 (NADPH-dependent ferric siderophore reductase); B2G49_02260 (AraC family transcriptional regulator); AQU81529.1 (Multidrug efflux RND transporter permease subunit); AQU81654.1 (Organic hydroperoxide resistance protein); AQU81655.1 (MarR family transcriptional regulator); AQU81678.1 (Type I secretion protein TolC); AQU81679.1 (Efflux transporter periplasmic adaptor subunit); AQU81680.1 (RND transporter); AQU81817.1 (Multidrug transporter AcrB); AQU85076.1 (Efflux transporter periplasmic adaptor subunit); AQU81840.1 (MFS transporter); AQU81841.1 (Efflux transporter periplasmic adaptor subunit); AQU82210.1 (AmpG family muropeptide MFS transporter); AQU82211.1 (Peptidylprolyl isomerase); rlmF (23S rRNA (adenine(1618)-N(6))-methyltransferase); AQU85153.1 (RND transporter); AQU82820.1 (Efflux transporter periplasmic adaptor subunit); AQU82821.1 (MFS transporter); AQU83039.1 (Transglutaminase); AQU85169.1 (Tryptophan synthase subunit beta like protein); B2G49_11000 (Cell wall anchor protein); AQU83042.1 (Secretion protein HylD); AQU83043.1 (Type I secretion system permease/ATPase); AQU85170.1 (Agglutination protein); AQU83717.1 (Hypothetical protein); AQU83718.1 (Hypothetical protein); AQU83879.1 (Acriflavine resistance protein B); AQU83880.1 (Efflux transporter periplasmic adaptor subunit); AQU83919.1 (Type I secretion system permease/ATPase); AQU85229.1 (Derived by automated computational analysis using gene prediction meth); AQU83920.1 (Heme transporter); AQU83921.1 (Hypothetical protein); AQU84026.1 (Hypothetical protein); AQU84027.1 (Peptidase); AQU84047.1 (Hypothetical protein); AQU84347.1 (Transporter); AQU84348.1 (Transporter); AQU85273.1 (Multidrug transporter); AQU84349.1 (Hypothetical protein); AQU84350.1 (Aspartate 4-decarboxylase); AQU84352.1 (Aspartate-alanine antiporter); AQU84433.1 (Hypothetical protein); AQU84434.1 (MFS transporter); AQU84722.1 (Hypothetical protein); AQU84815.1 (Hypothetical protein); AQU84816.1 (LysR family transcriptional regulator); AQU84980.1 (LysR family transcriptional regulator)
Mixed, incl. Biotin-lipoyl like, and Outer membrane efflux protein: AQU81140.1 (Hypothetical protein); AQU81141.1 (Hypothetical protein); B2G49_00030 (Hypothetical protein); AQU81143.1 (Type I secretion system permease/ATPase); AQU81144.1 (Secretion protein HlyD); AQU81260.1 (Response regulator in two-component regulatory system with BaeS); AQU81261.1 (Two-component sensor histidine kinase); AQU81262.1 (Cobalt-zinc-cadmium resistance protein); AQU81263.1 (Efflux transporter periplasmic adaptor subunit); AQU81342.1 (ABC transporter); AQU81343.1 (Hypothetical protein); B2G49_02260 (AraC family transcriptional regulator); AQU81529.1 (Multidrug efflux RND transporter permease subunit); AQU81678.1 (Type I secretion protein TolC); AQU81679.1 (Efflux transporter periplasmic adaptor subunit); AQU81680.1 (RND transporter); AQU81817.1 (Multidrug transporter AcrB); AQU85076.1 (Efflux transporter periplasmic adaptor subunit); AQU81840.1 (MFS transporter); AQU81841.1 (Efflux transporter periplasmic adaptor subunit); AQU82210.1 (AmpG family muropeptide MFS transporter); AQU82211.1 (Peptidylprolyl isomerase); AQU85153.1 (RND transporter); AQU82820.1 (Efflux transporter periplasmic adaptor subunit); AQU82821.1 (MFS transporter); AQU83039.1 (Transglutaminase); AQU85169.1 (Tryptophan synthase subunit beta like protein); B2G49_11000 (Cell wall anchor protein); AQU83042.1 (Secretion protein HylD); AQU83043.1 (Type I secretion system permease/ATPase); AQU85170.1 (Agglutination protein); AQU83717.1 (Hypothetical protein); AQU83718.1 (Hypothetical protein); AQU83879.1 (Acriflavine resistance protein B); AQU83880.1 (Efflux transporter periplasmic adaptor subunit); AQU83919.1 (Type I secretion system permease/ATPase); AQU85229.1 (Derived by automated computational analysis using gene prediction meth); AQU83920.1 (Heme transporter); AQU83921.1 (Hypothetical protein); AQU84047.1 (Hypothetical protein); AQU84347.1 (Transporter); AQU84348.1 (Transporter); AQU85273.1 (Multidrug transporter); AQU84349.1 (Hypothetical protein); AQU84350.1 (Aspartate 4-decarboxylase); AQU84352.1 (Aspartate-alanine antiporter); AQU84722.1 (Hypothetical protein)
Mixed, incl. Biotin-lipoyl like, and Outer membrane efflux protein: AQU81140.1 (Hypothetical protein); AQU81141.1 (Hypothetical protein); B2G49_00030 (Hypothetical protein); AQU81143.1 (Type I secretion system permease/ATPase); AQU81144.1 (Secretion protein HlyD); AQU81260.1 (Response regulator in two-component regulatory system with BaeS); AQU81261.1 (Two-component sensor histidine kinase); AQU81262.1 (Cobalt-zinc-cadmium resistance protein); AQU81263.1 (Efflux transporter periplasmic adaptor subunit); AQU81342.1 (ABC transporter); AQU81343.1 (Hypothetical protein); B2G49_02260 (AraC family transcriptional regulator); AQU81529.1 (Multidrug efflux RND transporter permease subunit); AQU81678.1 (Type I secretion protein TolC); AQU81679.1 (Efflux transporter periplasmic adaptor subunit); AQU81680.1 (RND transporter); AQU81817.1 (Multidrug transporter AcrB); AQU85076.1 (Efflux transporter periplasmic adaptor subunit); AQU81840.1 (MFS transporter); AQU81841.1 (Efflux transporter periplasmic adaptor subunit); AQU85153.1 (RND transporter); AQU82820.1 (Efflux transporter periplasmic adaptor subunit); AQU82821.1 (MFS transporter); AQU83039.1 (Transglutaminase); AQU85169.1 (Tryptophan synthase subunit beta like protein); B2G49_11000 (Cell wall anchor protein); AQU83042.1 (Secretion protein HylD); AQU83043.1 (Type I secretion system permease/ATPase); AQU85170.1 (Agglutination protein); AQU83879.1 (Acriflavine resistance protein B); AQU83880.1 (Efflux transporter periplasmic adaptor subunit); AQU83919.1 (Type I secretion system permease/ATPase); AQU85229.1 (Derived by automated computational analysis using gene prediction meth); AQU83920.1 (Heme transporter); AQU83921.1 (Hypothetical protein); AQU84047.1 (Hypothetical protein); AQU84347.1 (Transporter); AQU84348.1 (Transporter); AQU85273.1 (Multidrug transporter); AQU84349.1 (Hypothetical protein); AQU84350.1 (Aspartate 4-decarboxylase); AQU84352.1 (Aspartate-alanine antiporter)
Mixed, incl. Acriflavin resistance protein, and RND efflux pump, membrane fusion protein: AQU81141.1 (Hypothetical protein); AQU81260.1 (Response regulator in two-component regulatory system with BaeS); AQU81261.1 (Two-component sensor histidine kinase); AQU81262.1 (Cobalt-zinc-cadmium resistance protein); AQU81263.1 (Efflux transporter periplasmic adaptor subunit); B2G49_02260 (AraC family transcriptional regulator); AQU81529.1 (Multidrug efflux RND transporter permease subunit); AQU81678.1 (Type I secretion protein TolC); AQU81679.1 (Efflux transporter periplasmic adaptor subunit); AQU81680.1 (RND transporter); AQU81817.1 (Multidrug transporter AcrB); AQU85076.1 (Efflux transporter periplasmic adaptor subunit); AQU81840.1 (MFS transporter); AQU81841.1 (Efflux transporter periplasmic adaptor subunit); AQU85153.1 (RND transporter); AQU82820.1 (Efflux transporter periplasmic adaptor subunit); AQU82821.1 (MFS transporter); AQU83879.1 (Acriflavine resistance protein B); AQU83880.1 (Efflux transporter periplasmic adaptor subunit); AQU84047.1 (Hypothetical protein); AQU84347.1 (Transporter); AQU84348.1 (Transporter); AQU85273.1 (Multidrug transporter); AQU84349.1 (Hypothetical protein); AQU84350.1 (Aspartate 4-decarboxylase); AQU84352.1 (Aspartate-alanine antiporter)
Acriflavin resistance protein, and RND efflux pump, membrane fusion protein: AQU81141.1 (Hypothetical protein); B2G49_02260 (AraC family transcriptional regulator); AQU81529.1 (Multidrug efflux RND transporter permease subunit); AQU81678.1 (Type I secretion protein TolC); AQU81679.1 (Efflux transporter periplasmic adaptor subunit); AQU81680.1 (RND transporter); AQU81817.1 (Multidrug transporter AcrB); AQU85076.1 (Efflux transporter periplasmic adaptor subunit); AQU81840.1 (MFS transporter); AQU81841.1 (Efflux transporter periplasmic adaptor subunit); AQU85153.1 (RND transporter); AQU82820.1 (Efflux transporter periplasmic adaptor subunit); AQU82821.1 (MFS transporter); AQU83879.1 (Acriflavine resistance protein B); AQU83880.1 (Efflux transporter periplasmic adaptor subunit); AQU84047.1 (Hypothetical protein)
Acriflavin resistance protein, and RND efflux pump, membrane fusion protein: B2G49_02260 (AraC family transcriptional regulator); AQU81529.1 (Multidrug efflux RND transporter permease subunit); AQU81678.1 (Type I secretion protein TolC); AQU81679.1 (Efflux transporter periplasmic adaptor subunit); AQU81680.1 (RND transporter); AQU81817.1 (Multidrug transporter AcrB); AQU85076.1 (Efflux transporter periplasmic adaptor subunit); AQU85153.1 (RND transporter); AQU83879.1 (Acriflavine resistance protein B); AQU83880.1 (Efflux transporter periplasmic adaptor subunit); AQU84047.1 (Hypothetical protein)
MMPL family, and RND efflux pump, membrane fusion protein: AQU81678.1 (Type I secretion protein TolC); AQU81679.1 (Efflux transporter periplasmic adaptor subunit); AQU81680.1 (RND transporter); AQU81817.1 (Multidrug transporter AcrB); AQU85076.1 (Efflux transporter periplasmic adaptor subunit); AQU84047.1 (Hypothetical protein)
